A KEGG organism pathway
Organism: Bacteroides mucinivorans CG01
Genes are placed on KEGG's reference pathway by orthology. The organism may not use every step.
Only part of this genome's gene assignments is listed here.

Reaction sequence 1:
Step 1: Acetyl-CoA <=> Acetyl phosphate. Acetyl-CoA + Orthophosphate <=> CoA + Acetyl phosphate (R00230, EC 2.3.1.8). Catalysed by phosphate acetyltransferase: pta (VCM39_19940).
Step 2: Acetyl phosphate <=> Acetate. ATP + Acetate <=> ADP + Acetyl phosphate (R00315, EC 2.7.2.1). Catalysed by acetate kinase: VCM39_19935.

Further reactions:
* Acetyl-CoA => Malonyl-CoA. ATP + Acetyl-CoA + HCO3- <=> ADP + Orthophosphate + Malonyl-CoA (R00742, EC 6.4.1.2). Catalysed by acetyl-CoA carboxylase, biotin carboxylase subunit: accC (VCM39_05165), accC (VCM39_20300).
* (R)-Methylmalonyl-CoA <=> Succinyl-CoA (R00833, EC 5.4.99.2). Catalysed by methylmalonyl-CoA mutase: mutA (VCM39_04670), scpA (VCM39_04675).
* Acetyl-CoA => Pyruvate. 2 Reduced ferredoxin + Acetyl-CoA + CO2 + 2 H+ <=> 2 Oxidized ferredoxin + Pyruvate + CoA (R01196, EC 1.2.7.1). Catalysed by pyruvate-ferredoxin/flavodoxin oxidoreductase: nifJ (VCM39_05750).
* Acetyl-CoA => Pyruvate. Pyruvate + CoA + Oxidized flavodoxin <=> Acetyl-CoA + CO2 + Reduced flavodoxin (R10866, EC 1.2.8.1). Catalysed by pyruvate-ferredoxin/flavodoxin oxidoreductase: nifJ.
* Pyruvate => Phosphoenolpyruvate. ATP + Pyruvate + Orthophosphate <=> AMP + Phosphoenolpyruvate + Diphosphate (R00206, EC 2.7.9.1). Catalysed by pyruvate, orthophosphate dikinase: ppdK (VCM39_08920).
* 2-Oxoglutarate => Isocitrate. Isocitrate + NADP+ <=> 2-Oxoglutarate + CO2 + NADPH + H+ (R00267, EC 1.1.1.42). Catalysed by isocitrate dehydrogenase: icd (VCM39_17330).
* 10-Formyltetrahydrofolate => 5,10-Methenyltetrahydrofolate. 5,10-Methenyltetrahydrofolate + H2O <=> 10-Formyltetrahydrofolate + H+ (R01655, EC 3.5.4.9). Catalysed by methylenetetrahydrofolate dehydrogenase (NADP+) / methenyltetrahydrofolate cyclohydrolase: folD (VCM39_06315).
* 5,10-Methenyltetrahydrofolate => 5,10-Methylenetetrahydrofolate. 5,10-Methylenetetrahydrofolate + NADP+ <=> 5,10-Methenyltetrahydrofolate + NADPH (R01220, EC 1.5.1.5). Catalysed by methylenetetrahydrofolate dehydrogenase (NADP+) / methenyltetrahydrofolate cyclohydrolase: folD.

Name of this pathway: Carbon fixation pathways in prokaryotes - Bacteroides mucinivorans CG01
KEGG pathway bmuc00720
Class: Metabolism > Energy metabolism

Carbon fixation is an important pathway for autotrophs living in various environments. Plants and cyanobacteria fix CO2 as organic compounds using solar energy mainly by the reductive pentose phosphate cycle (also called Calvin cycle, Calvin-Benson cycle, or Calvin-Benson-Bassham cycle). There are, at least, five additional carbon fixation pathways known to exist in autotrophic bacteria and archaea, which differ in reducing compounds, energy source, and oxygen sensitivity of enzymes. (i) The reductive citric acid cycle (Arnon-Buchanan cycle) is found in microaerophiles and anaerobes, such as green sulfur bacteria. In one complete turn of this cycle, four molecules of CO2 are fixed by the enzymes that are sensitive to oxygen, resulting in the production of one molecule of oxaloacetate, which is itself an intermediate of the cycle. (ii) The reductive acetyl-CoA pathway (Wood-Ljungdahl pathway) is found in strictly anaerobic bacteria and archaea (Proteobacteria, Planctomycetes, Spirochaetes, and Euryarchaeota), some of which are methane-forming. A bifunctional enzyme, carbon monoxide dehydrogenase/acetyl-CoA synthase, catalyzes the reactions from CO2 to CO and from CO2 to a methyl group, and then to generate acetyl-CoA. (iii) The 3-hydroxypropionate bicycle is found in some green non-sulphur bacteria of the family Chloroflexaceae. In one complete turn of this bicycle, three molecules of bicarbonate are converted into one molecule of pyruvate. In addition, this bicycle provides the secondary benefit of useful intermediates for biosynthesis: acetyl-CoA, glyoxylate, and succinyl-CoA. (iv) The hydroxypropionate-hydroxybutyrate cycle is found in aerobic Crenarchaeota, Acidianus, Metallosphaera, and Sulfolobales. Some of the intermediates and the carboxylation reactions are the same as in the 3-hydroxypropionate bicycle. One complete turn of this cycle generates two molecules of acetyl-CoA, one of which is reutilized in the the cycle and the other is removed for cell material biosynthesis. (v) The dicarboxylate-hydroxybutyrate cycle was named after its intermediates: succinate (a kind of dicarboxylate) and hydroxybutyrate. This cycle has been found only in Ignicoccus hospitals, a strictly anaerobic hyperthermophilic archaea. Recent genome study suggests that this cycle may exist in Desulfurococcales (to which Ignicoccus belongs) and Thermoproteales (a taxon close to the origin of archaea). The first half of the cycle, from acetyl-CoA to succinate-CoA, corresponds to the reductive citric acid cycle and the latter half of the cycle, from succinate-CoA to two molecules of acetyl-CoA, corresponds to the hydroxypropionate-hydroxybutyrate cycle.

Modules complete in this genome:
* Phosphate acetyltransferase-acetate kinase pathway, acetyl-CoA => acetate (M00579)
